L-lysine degradation via saccharopine pathway in Shewanella atlantica

Class: Amino-acid degradation. Proteins placed by automatic annotation (unreviewed entries).

Sub-pathway: glutaryl-CoA from L-lysine
Step 6 of 6: dihydrolipoyllysine-residue succinyltransferase (EC 2.3.1.61). Genes: odhB (EKG39_12375, A0A3S0JZ57)
  N(6)-[(R)-dihydrolipoyl]-L-lysyl-[protein] + succinyl-CoA = N(6)-[(R)-S(8)-succinyldihydrolipoyl]-L-lysyl-[protein] + CoA [RHEA:15213]
